Murein Biosynthesis in Magnetofaba australis IT 1
Subsystem of EMBL GEMs Magnetofaba australis IT 1, a genome-scale metabolic model of Magnetofaba australis IT 1. It holds 12 reactions and 8 genes.
The model file names no subsystems; reactions are grouped by the subsystem or pathway that their identifiers have in BiGG, VMH, KEGG or MetaCyc, so a group may be only a fragment of its pathway.

- N-Acetyl-D-mannosamine + H2O + Phosphoenolpyruvate -> N-Acetylneuraminate + Phosphate in the cytosol. N-Acetylneuraminate pyruvate-lyase (EC 2.5.1.56), encoded by WP_085445747.1.
- H2O + Two linked disacharide pentapeptide and tripeptide murein units (uncrosslinked, middle of chain) -> D-Alanine + Two linked disacharide tetrapeptide and tripeptide murein units (uncrosslinked, middle of chain) in the periplasm. Murein D,D-carboxypeptidase (murein5p3p) (periplasm) (EC 3.4.16.4), encoded by WP_085441504.1.
- 2 Undecaprenyl-diphospho-N-acetylmuramoyl-(N-acetylglucosamine)-L-ala-D-glu-meso-2,6-diaminopimeloyl-D-ala-D-ala [cytosol] -> 2 H+ [cytosol] + 2 Undecaprenyl diphosphate [cytosol] + Two linked disacharide pentapeptide murein units (uncrosslinked, middle of chain) [periplasm]. Murein polymerizing transglycosylase, encoded by WP_085441006.1 or WP_085441471.1 or WP_085443456.1 or WP_085446522.1 or (WP_085440494.1 and WP_085443456.1).
- Two linked disacharide pentapeptide murein units (uncrosslinked, middle of chain) -> D-Alanine + Two disacharide linked murein units, pentapeptide crosslinked tetrapeptide (A2pm->D-ala) (middle of chain) in the periplasm. Murein crosslinking transpeptidase 1A:(A2pm->D-ala) (periplasm), encoded by WP_085444680.1.
- H2O + Two disacharide linked murein units, pentapeptide crosslinked tetrapeptide (A2pm->D-ala) (middle of chain) -> D-Alanine + Two disacharide linked murein units, tetrapeptide corsslinked tetrapeptide (A2pm->D-ala) (middle of chain) in the periplasm. Murein D,D-carboxypeptidase (murein5px4p) (periplasm) (EC 3.4.16.4), encoded by WP_085441504.1.
- Two linked disacharide pentapeptide murein units (uncrosslinked, middle of chain) -> D-Alanyl-D-alanine + Two disacharide linked murein units, pentapeptide corsslinked tripeptide (A2pm->A2pm) (middle of chain) in the periplasm. Murein crosslinking transpeptidase 1B:(A2pm->A2pm) (periplasm), encoded by WP_085444680.1.
- H2O + Two disacharide linked murein units, pentapeptide corsslinked tripeptide (A2pm->A2pm) (middle of chain) -> D-Alanyl-D-alanine + Two disacharide linked murein units, tripeptide crosslinked tripeptide (A2pm->A2pm) (middle of chain) in the periplasm. Murein L,D-carboxypeptidase (murein5px3p) (periplasm) (EC 3.4.17.13), no gene assigned.
- H2O + Two linked disacharide pentapeptide murein units (uncrosslinked, middle of chain) -> D-Alanine + Two linked disacharide pentapeptide and tetrapeptide murein units (uncrosslinked, middle of chain) in the periplasm. Murein D,D-carboxypeptidase (murein5p5p) (periplasm) (EC 3.4.16.4), encoded by WP_085441504.1.
- H2O + Two linked disacharide pentapeptide and tetrapeptide murein units (uncrosslinked, middle of chain) -> D-Alanine + Two linked disacharide tetrapeptide murein units (uncrosslinked, middle of chain) in the periplasm. Murein D,D-carboxypeptidase (murein5p4p) (periplasm) (EC 3.4.16.4), encoded by WP_085441504.1.
- Undecaprenyl-diphospho-N-acetylmuramoyl-(N-acetylglucosamine)-L-ala-D-glu-meso-2,6-diaminopimeloyl-D-ala-D-ala [cytosol] + Two linked disacharide pentapeptide murein units (uncrosslinked, middle of chain) [periplasm] -> H+ [cytosol] + Undecaprenyl diphosphate [cytosol] + Three linked disacharide pentapeptide murein units (uncrosslinked, middle of chain) [periplasm]. Murein polymerizing transglycosylase 2 (three linked units), encoded by WP_085443456.1 or (WP_085440494.1 and WP_085443456.1).
- Three linked disacharide pentapeptide murein units (uncrosslinked, middle of chain) -> 2 D-Alanine + Three disacharide linked murein units (pentapeptide crosslinked tetrapeptide (A2pm->D-ala) tetrapeptide corsslinked tetrapeptide (A2pm->D-ala)) (middle of chain) in the periplasm. Murein crosslinking transpeptidase 1A:(A2pm->D-ala) (periplasm), encoded by WP_085444680.1.
- H2O + Three disacharide linked murein units (pentapeptide crosslinked tetrapeptide (A2pm->D-ala) tetrapeptide corsslinked tetrapeptide (A2pm->D-ala)) (middle of chain) -> D-Alanine + Three disacharide linked murein units (tetrapeptide crosslinked tetrapeptide (A2pm->D-ala) & tetrapeptide corsslinked tetrapeptide (A2pm->D-ala)) (middle of chain) in the periplasm. Murein D,D-carboxypeptidase (murein5px4px4p) (periplasm) (EC 3.4.16.4), encoded by WP_085441504.1.

Genes: WP_085445747.1, WP_085444680.1, WP_085441504.1, WP_085441006.1, WP_085441471.1, WP_085443456.1, WP_085446522.1, WP_085440494.1